Pathway: Benzoate degradation - Frederiksenia canicola
KEGG pathway fcl00362
Organism: Frederiksenia canicola (Prokaryotes > Bacteria > other Gammaproteobacteria > Frederiksenia)
Projected from a reference pathway through KEGG orthologs, so not all of it need apply to this organism.
Class: Metabolism > Xenobiotics biodegradation and metabolism

Reactions
* 2-Hydroxymuconate <=> gamma-Oxalocrotonate (R03966, EC 5.3.2.6). Catalysed by 4-oxalocrotonate tautomerase: A4G17_10030.
* 3-Oxoadipyl-CoA => Succinyl-CoA + Acetyl-CoA. Succinyl-CoA + Acetyl-CoA <=> CoA + 3-Oxoadipyl-CoA (R00829, EC 2.3.1.16). Catalysed by acetyl-CoA acyltransferase: A4G17_05650.
* 3-Hydroxypimeloyl-CoA => 3-Oxopimeloyl-CoA. 3-Hydroxypimeloyl-CoA + NAD+ <=> 3-Oxopimeloyl-CoA + NADH + H+ (R05305, EC 1.1.1.35). Catalysed by 3-hydroxyacyl-CoA dehydrogenase / enoyl-CoA hydratase / 3-hydroxybutyryl-CoA epimerase: A4G17_05655.
* 3-Oxopimeloyl-CoA => Glutaryl-CoA. 3-Oxopimeloyl-CoA + CoA <=> Glutaryl-CoA + Acetyl-CoA (R05586, EC 2.3.1.16). Catalysed by acetyl-CoA acyltransferase: A4G17_05650.
* Crotonoyl-CoA => (S)-3-Hydroxybutanoyl-CoA. (S)-3-Hydroxybutanoyl-CoA <=> Crotonoyl-CoA + H2O (R03026, EC 4.2.1.17). Catalysed by 3-hydroxyacyl-CoA dehydrogenase / enoyl-CoA hydratase / 3-hydroxybutyryl-CoA epimerase: A4G17_05655.
* Acetoacetyl-CoA => Acetyl-CoA. 2 Acetyl-CoA <=> CoA + Acetoacetyl-CoA (R00238, EC 2.3.1.16, 2.3.1.9). Catalysed by acetyl-CoA C-acetyltransferase: A4G17_03055; acetyl-CoA acyltransferase: A4G17_05650.
* Glutaconyl-1-CoA => Crotonoyl-CoA. Glutaconyl-1-CoA <=> Crotonoyl-CoA + CO2 (R03028, EC 1.3.8.6, 7.2.4.5). Catalysed by carboxybiotin decarboxylase: A4G17_00790.
